Pathway: Spliceosome - Patella vulgata (common limpet)
KEGG pathway pvul03040
Organism: Patella vulgata (common limpet) (Eukaryotes > Animals > other Protostomes > Mollusks)
The steps and any description are KEGG's general ones. This genome's genes are matched to them by orthology.
Only part of this genome's gene assignments is listed here.
Class: Genetic Information Processing > Transcription

After transcription, eukaryotic mRNA precursors contain protein-coding exons and noncoding introns. In the following splicing, introns are excised and exons are joined by a macromolecular complex, the spliceosome. The standard spliceosome is made up of five small nuclear ribonucleoproteins (snRNPs), U1, U2, U4, U5, and U6 snRNPs, and several spliceosome-associated proteins (SAPs). Spliceosomes are not a simple stable complex, but a dynamic family of particles that assemble on the mRNA precursor and help fold it into a conformation that allows transesterification to proceed. Various spliceosome forms (e.g. A-, B- and C-complexes) have been identified.

Genes
- 126808535: heat shock 70 kDa protein-like [K03283]
- 126808536: heat shock protein 70 B2 [K03283]
- 126808538: heat shock 70 kDa protein [K03283]
- 126808539: heat shock protein 70 B2-like [K03283]
- 126816856: heat shock protein 70 B2 [K03283]
- 126820658: heat shock cognate 71 kDa protein [K03283]
- 130010497: heat shock protein 70 B2-like [K03283]
- 126822200: SNW domain-containing protein 1 [K06063]
- 126818220: peptidyl-prolyl isomerase E (cyclophilin E) [K09564; EC 5.2.1.8]
- 126827058: peptidyl-prolyl isomerase H (cyclophilin H) [K09567; EC 5.2.1.8]
- 126823333: pre-mRNA-processing factor 19 [K10599; EC 2.3.2.27]
- 126816676: small nuclear ribonucleoprotein B and B' [K11086]
- 126815189: small nuclear ribonucleoprotein D1 [K11087]
- 126819728: U2 small nuclear ribonucleoprotein A' [K11092]
- 126825300: U1 small nuclear ribonucleoprotein 70kDa [K11093]
- 126824112: U1 small nuclear ribonucleoprotein C [K11095]
- 126815743: small nuclear ribonucleoprotein G [K11099]
- 126820818: U4/U6.U5 tri-snRNP-associated protein 1 [K11984]
- 126828340: U6 snRNA-associated Sm-like protein LSm3 [K12622]
- 126818255: U6 snRNA-associated Sm-like protein LSm4 [K12623]
- 126816357: U6 snRNA-associated Sm-like protein LSm7 [K12626]
- 126808398: U4/U6 small nuclear ribonucleoprotein PRP4 [K12662]
- 126828578: peptidyl-prolyl cis-trans isomerase-like 1 [K12733; EC 5.2.1.8]
- 126822601: heterogeneous nuclear ribonucleoprotein A1/A3 [K12741]
- 126812275: spliceosome RNA helicase Ddx39b isoform X1 [K12812; EC 5.6.2.7]
- 126821732: pre-mRNA-splicing factor ATP-dependent RNA helicase DHX16 [K12813; EC 5.6.2.6]
- 126815436: pre-mRNA-splicing factor ATP-dependent RNA helicase DHX38/PRP16 [K12815; EC 5.6.2.6]
- 126810835: pre-mRNA-processing factor 17 [K12816]
- 126828081: pre-mRNA-splicing factor 18 [K12817]
- 126814861: pre-mRNA-processing factor SLU7 [K12819]
- 126814674: pre-mRNA-splicing factor ATP-dependent RNA helicase DHX15/PRP43 [K12820; EC 5.6.2.6]
- 126832497: pre-mRNA-processing factor 40 [K12821]
- 126821605: RNA-binding protein 25 [K12822]
- 126809582: ATP-dependent RNA helicase DDX5/DBP2 [K12823; EC 5.6.2.7]
- 126816148: transcription elongation regulator 1 [K12824]
- 126808806: splicing factor 3A subunit 1 [K12825]
- 126823617: splicing factor 3A subunit 2 [K12826]
- 126812204: splicing factor 3A subunit 3 [K12827]
- 126832243: splicing factor 3B subunit 1 [K12828]
- 126821139: splicing factor 3B subunit 2 [K12829]
- 126816533: splicing factor 3B subunit 3 [K12830]
- 126827897: splicing factor 3B subunit 4 [K12831]
- 126811117: PHD finger-like domain-containing protein 5A [K12834]
- 126832525: ATP-dependent RNA helicase DDX42 [K12835; EC 5.6.2.7]
- 126831072: splicing factor U2AF 35 kDa subunit [K12836]
- 126818722: splicing factor U2AF 65 kDa subunit [K12837]
- 126816167: poly(U)-binding-splicing factor PUF60 [K12838]
- 126826669: survival of motor neuron-related-splicing factor 30 [K12839]
- 126828547: splicing factor 45 [K12840]
- 126829994: U2-associated protein SR140 [K12842]
- 126826650: U4/U6 small nuclear ribonucleoprotein PRP3 [K12843]
- 126830558: U4/U6 small nuclear ribonucleoprotein PRP31 [K12844]
- 126810083: U4/U6.U5 tri-snRNP-associated protein 2 [K12847]
- 126830909: U4/U6.U5 tri-snRNP component SNU23 [K12848]
- 126817395: pre-mRNA-splicing factor 38A [K12849]
- 126807870: pre-mRNA-splicing factor 38B [K12850]
- 126831456: 116 kDa U5 small nuclear ribonucleoprotein component [K12852]
- 126824294: pre-mRNA-processing factor 8 [K12856]
- 126808688: Prp8 binding protein [K12857]
- 126819210: pre-mRNA-splicing factor CDC5/CEF1 [K12860]
- 126825088: pre-mRNA-splicing factor SPF27 [K12861]
- 126830072: pleiotropic regulator 1 [K12862]
- 126821386: protein CWC15 [K12863]
- 126815157: beta-catenin-like protein 1 [K12864]
- 126827486: polyglutamine-binding protein 1 [K12865]
- 126819218: pre-mRNA-splicing factor SYF1 [K12867]
- 126811506: pre-mRNA-splicing factor SYF2 [K12868]
- 126821114: crooked neck [K12869]
- 126831521: pre-mRNA-splicing factor ISY1 [K12870]
- 126822066: coiled-coil domain-containing protein 12 [K12871]
- 126810789: pre-mRNA-splicing factor RBM22/SLT11 [K12872]
- 126817855: intron-binding protein aquarius [K12874]
- 126819735: RNA-binding protein 8A [K12876]
- 126818275: protein mago nashi [K12877]
- 126818134: THO complex subunit 1 [K12878]
- 126830509: THO complex subunit 2 [K12879]
- 126816333: THO complex subunit 3 [K12880]
- 126810396: THO complex subunit 4 [K12881]
- 126817678: nuclear cap-binding protein subunit 1 [K12882]
- 126828207: nuclear cap-binding protein subunit 2 [K12883]
- 126820883: heterogeneous nuclear ribonucleoprotein G [K12885]
- 126817455: heterogeneous nuclear ribonucleoprotein K [K12886]
- 126823320: serine/arginine-rich splicing factor 1 [K12890]
- 126823589: serine/arginine-rich splicing factor 3 [K12892]
- 126823937: serine/arginine-rich splicing factor 7-like [K12896]
- 126808002: transformer-2 protein [K12897]
- 126821950: ATP-dependent RNA helicase [K13025; EC 5.6.2.7]
- 126811929: splicing factor 1 [K13095]
- 126817344: G patch domain and KOW motifs-containing protein [K13101]
- 126829544: pre-mRNA-splicing factor CWC26 [K13106]
- 126822079: RNA-binding motif protein, X-linked 2 [K13107]
- 126811229: smad nuclear-interacting protein 1 [K13108]
- 126823381: THO complex subunit 5 [K13174]
- 126823441: THO complex subunit 6 [K13175]
- 126827685: THO complex subunit 7 [K13176]
- 126808968: U2 spliceosomal RNA [K14277]
- 126819833: U2 spliceosomal RNA [K14277]
- 126819847: U2 spliceosomal RNA [K14277]
- 126819859: U2 spliceosomal RNA [K14277]
- 126819888: U5 spliceosomal RNA [K14279]
- 126822815: U5 spliceosomal RNA [K14279]
- 126822816: U5 spliceosomal RNA [K14279]
- 126822818: U5 spliceosomal RNA [K14279]
- 126822819: U5 spliceosomal RNA [K14279]
- 126822820: U5 spliceosomal RNA [K14279]
- 126822821: U5 spliceosomal RNA [K14279]
- 126822822: U5 spliceosomal RNA [K14279]
- 126822823: U5 spliceosomal RNA [K14279]
- 126822824: U5 spliceosomal RNA [K14279]
- 126822825: U5 spliceosomal RNA [K14279]
- 126822826: U5 spliceosomal RNA [K14279]
- 126825759: U5 spliceosomal RNA [K14279]
- 126825761: U5 spliceosomal RNA [K14279]
- 126825762: U5 spliceosomal RNA [K14279]
- 126825763: U5 spliceosomal RNA [K14279]
- 126825764: U5 spliceosomal RNA [K14279]
- 126825765: U5 spliceosomal RNA [K14279]
- 126825766: U5 spliceosomal RNA [K14279]
- 126825767: U5 spliceosomal RNA [K14279]
- 126825768: U5 spliceosomal RNA [K14279]
- 126825769: U5 spliceosomal RNA [K14279]
- 126825770: U5 spliceosomal RNA [K14279]
- 126825772: U5 spliceosomal RNA [K14279]
- 126825773: U5 spliceosomal RNA [K14279]
- 126825774: U5 spliceosomal RNA [K14279]
- 126825775: U5 spliceosomal RNA [K14279]
- 126825776: U5 spliceosomal RNA [K14279]
- 126825777: U5 spliceosomal RNA [K14279]
- 126825778: U5 spliceosomal RNA [K14279]
- 126825779: U5 spliceosomal RNA [K14279]
- 126825780: U5 spliceosomal RNA [K14279]
- 126825781: U5 spliceosomal RNA [K14279]
- 126825783: U5 spliceosomal RNA [K14279]
- 126825784: U5 spliceosomal RNA [K14279]
- 126825785: U5 spliceosomal RNA [K14279]
- 126825786: U5 spliceosomal RNA [K14279]
- 126825787: U5 spliceosomal RNA [K14279]
- 126825788: U5 spliceosomal RNA [K14279]
- 126825789: U5 spliceosomal RNA [K14279]
- 126825790: U5 spliceosomal RNA [K14279]
- 126825791: U5 spliceosomal RNA [K14279]
- 126825792: U5 spliceosomal RNA [K14279]
- 126825794: U5 spliceosomal RNA [K14279]
- 126825795: U5 spliceosomal RNA [K14279]
- 126825796: U5 spliceosomal RNA [K14279]
- 126825797: U5 spliceosomal RNA [K14279]
- 126825798: U5 spliceosomal RNA [K14279]
- 126825799: U5 spliceosomal RNA [K14279]
- 126825800: U5 spliceosomal RNA [K14279]
- 126825801: U5 spliceosomal RNA [K14279]
- 126825802: U5 spliceosomal RNA [K14279]
- 126825803: U5 spliceosomal RNA [K14279]
- 126825805: U5 spliceosomal RNA [K14279]
- 126825806: U5 spliceosomal RNA [K14279]
- 126825807: U5 spliceosomal RNA [K14279]
- 126825808: U5 spliceosomal RNA [K14279]
- 126825809: U5 spliceosomal RNA [K14279]
- 126825810: U5 spliceosomal RNA [K14279]
- 126825811: U5 spliceosomal RNA [K14279]
- 126825812: U5 spliceosomal RNA [K14279]
- 126825813: U5 spliceosomal RNA [K14279]
- 126825814: U5 spliceosomal RNA [K14279]
- 126825816: U5 spliceosomal RNA [K14279]
- 126825817: U5 spliceosomal RNA [K14279]
- 126825818: U5 spliceosomal RNA [K14279]
- 126825819: U5 spliceosomal RNA [K14279]
- 126825820: U5 spliceosomal RNA [K14279]
- 126825821: U5 spliceosomal RNA [K14279]
- 126825822: U5 spliceosomal RNA [K14279]
- 126825823: U5 spliceosomal RNA [K14279]
- 126825824: U5 spliceosomal RNA [K14279]
- 126825825: U5 spliceosomal RNA [K14279]
- 126825827: U5 spliceosomal RNA [K14279]
- 126825828: U5 spliceosomal RNA [K14279]
- 126825829: U5 spliceosomal RNA [K14279]
- 126825830: U5 spliceosomal RNA [K14279]
- 126825831: U5 spliceosomal RNA [K14279]
- 126825833: U5 spliceosomal RNA [K14279]
- 126825834: U5 spliceosomal RNA [K14279]
- 126825835: U5 spliceosomal RNA [K14279]
- 126825836: U5 spliceosomal RNA [K14279]
- 126825837: U5 spliceosomal RNA [K14279]
- 126825839: U5 spliceosomal RNA [K14279]
- 126825840: U5 spliceosomal RNA [K14279]
- 126825841: U5 spliceosomal RNA [K14279]
- 126825842: U5 spliceosomal RNA [K14279]
- 126825843: U5 spliceosomal RNA [K14279]
- 126825844: U5 spliceosomal RNA [K14279]
- 126825845: U5 spliceosomal RNA [K14279]
- 126825846: U5 spliceosomal RNA [K14279]
- 126825847: U5 spliceosomal RNA [K14279]
- 126825848: U5 spliceosomal RNA [K14279]
- 126825849: U5 spliceosomal RNA [K14279]
- 126825850: U5 spliceosomal RNA [K14279]
- 126825851: U5 spliceosomal RNA [K14279]
- 126825852: U5 spliceosomal RNA [K14279]
- 126825853: U5 spliceosomal RNA [K14279]
- 126825855: U5 spliceosomal RNA [K14279]
- 126825856: U5 spliceosomal RNA [K14279]
- 126825857: U5 spliceosomal RNA [K14279]
- 126825858: U5 spliceosomal RNA [K14279]
- 126825859: U5 spliceosomal RNA [K14279]
- 126825860: U5 spliceosomal RNA [K14279]
- 126825861: U5 spliceosomal RNA [K14279]
- 126825862: U5 spliceosomal RNA [K14279]
- 126825863: U5 spliceosomal RNA [K14279]
- 126825864: U5 spliceosomal RNA [K14279]
- 126825866: U5 spliceosomal RNA [K14279]
- 126825867: U5 spliceosomal RNA [K14279]
- 126825868: U5 spliceosomal RNA [K14279]
- 126825869: U5 spliceosomal RNA [K14279]
- 126825870: U5 spliceosomal RNA [K14279]
- 126825871: U5 spliceosomal RNA [K14279]
- 126825872: U5 spliceosomal RNA [K14279]
- 126825873: U5 spliceosomal RNA [K14279]
- 126825874: U5 spliceosomal RNA [K14279]
- 126825875: U5 spliceosomal RNA [K14279]
- 126825877: U5 spliceosomal RNA [K14279]
- 126825888: U5 spliceosomal RNA [K14279]
- 126825900: U5 spliceosomal RNA [K14279]
- 126825901: U5 spliceosomal RNA [K14279]
- 126825902: U5 spliceosomal RNA [K14279]
- 126825906: U5 spliceosomal RNA [K14279]
- 126825907: U5 spliceosomal RNA [K14279]
- 126825908: U5 spliceosomal RNA [K14279]
- 126825909: U5 spliceosomal RNA [K14279]
- 126825910: U5 spliceosomal RNA [K14279]
- 126825911: U5 spliceosomal RNA [K14279]
- 126825912: U5 spliceosomal RNA [K14279]
- 126825913: U5 spliceosomal RNA [K14279]
- 126825915: U5 spliceosomal RNA [K14279]
- 126825916: U5 spliceosomal RNA [K14279]
- 126825917: U5 spliceosomal RNA [K14279]
- 126825918: U5 spliceosomal RNA [K14279]
- 126825919: U5 spliceosomal RNA [K14279]
- 126825920: U5 spliceosomal RNA [K14279]
- 126825921: U5 spliceosomal RNA [K14279]
- 126825922: U5 spliceosomal RNA [K14279]
- 126825923: U5 spliceosomal RNA [K14279]
- 126825924: U5 spliceosomal RNA [K14279]
- 126825925: U5 spliceosomal RNA [K14279]
- 126825926: U5 spliceosomal RNA [K14279]
- 126825927: U5 spliceosomal RNA [K14279]
- 126825928: U5 spliceosomal RNA [K14279]
- 126825929: U5 spliceosomal RNA [K14279]
- 126825931: U5 spliceosomal RNA [K14279]
- 126825932: U5 spliceosomal RNA [K14279]
- 126825933: U5 spliceosomal RNA [K14279]
- 126825934: U5 spliceosomal RNA [K14279]
- 126825935: U5 spliceosomal RNA [K14279]
- 126825936: U5 spliceosomal RNA [K14279]
- 126825937: U5 spliceosomal RNA [K14279]
- 126825938: U5 spliceosomal RNA [K14279]
- 126825939: U5 spliceosomal RNA [K14279]
- 126825940: U5 spliceosomal RNA [K14279]
- 126825941: U5 spliceosomal RNA [K14279]
- 126825942: U5 spliceosomal RNA [K14279]
- 126825943: U5 spliceosomal RNA [K14279]
- 130013064: U5 spliceosomal RNA [K14279]
- 126832360: pre-mRNA-splicing factor CWC25 [K28450]
- 126810864: splicing factor YJU2 [K28527]
